Tricarboxylic acid cycle in Sulfitobacter alexandrii

Class: Carbohydrate metabolism. Proteins placed by automatic annotation (unreviewed entries).

Sub-pathway: isocitrate from oxaloacetate
Step 1 of 2: citrate synthase (unknown stereospecificity) (EC 2.3.3.16); citrate (Si)-synthase (EC 2.3.3.1). Genes: BOO69_06880 (A0A1J0WFS8)
  oxaloacetate + acetyl-CoA + H2O = citrate + CoA + H(+) [RHEA:16845]
Step 2 of 2: aconitate hydratase (EC 4.2.1.3); 2-methylisocitrate dehydratase (EC 4.2.1.99). Genes: BOO69_11465 (A0A1J0WHZ2)
  citrate = D-threo-isocitrate [RHEA:10336]
  (2S,3R)-3-hydroxybutane-1,2,3-tricarboxylate = 2-methyl-cis-aconitate + H2O [RHEA:17941]

Sub-pathway: succinate from succinyl-CoA (ligase route)
Step 1 of 1: succinate--CoA ligase (ADP-forming) (EC 6.2.1.5); succinate--CoA ligase (GDP-forming) (EC 6.2.1.4). Genes: sucD (BOO69_13735, A0A1J0WJ47)
  succinate + ATP + CoA = succinyl-CoA + ADP + phosphate [RHEA:17661]
  GTP + succinate + CoA = succinyl-CoA + GDP + phosphate [RHEA:22120]
Step 1 of 1: succinate--CoA ligase (ADP-forming) (EC 6.2.1.5); succinate--CoA ligase (GDP-forming) (EC 6.2.1.4); malate--CoA ligase (EC 6.2.1.9). Genes: sucC (BOO69_13715, A0A1J0WJ62)
  succinate + ATP + CoA = succinyl-CoA + ADP + phosphate [RHEA:17661]
  GTP + succinate + CoA = succinyl-CoA + GDP + phosphate [RHEA:22120]
  (S)-malate + ATP + CoA = (S)-malyl-CoA + ADP + phosphate [RHEA:26193]

Sub-pathway: fumarate from succinate (eukaryal route)
Step 1 of 1: succinate dehydrogenase (EC 1.3.5.1). Genes: BOO69_13645 (A0A1J0WJ17), BOO69_13630 (A0A1J0WJ27)
  a quinone + succinate = fumarate + a quinol [RHEA:40523]

Sub-pathway: (S)-malate from fumarate
Step 1 of 1: fumarate hydratase (EC 4.2.1.2). Genes: fumC (BOO69_07560, A0A1J0WG23)
  (S)-malate = fumarate + H2O [RHEA:12460]

Not placed at a step:
Other members. Genes: BOO69_13650 (A0A1J0WJH7), BOO69_21485 (A0A1J0WP22), BOO69_21620 (A0A1J0WP99)
